Organism: Fervidobacterium thailandense. Proteins placed by automatic annotation (unreviewed entries).

Sub-pathway: L-methionine from S-methyl-5-thio-alpha-D-ribose 1-phosphate
Step 1 of 6: S-methyl-5-thioribose-1-phosphate isomerase (EC 5.3.1.23). Genes: mtnA (A4H02_00300, A0A1E3G4P0)
  5-(methylsulfanyl)-alpha-D-ribose 1-phosphate = 5-(methylsulfanyl)-D-ribulose 1-phosphate [RHEA:19989]

Pathway: L-methionine biosynthesis via salvage pathway (amino-acid biosynthesis) in Fervidobacterium thailandense.
